Organism: Erpetoichthys calabaricus. Proteins placed by automatic annotation (unreviewed entries).

Member: 3-hydroxyisobutyrate dehydrogenase (EC 1.1.1.31). Genes: HIBADH (A0A8C4TG41)
  3-hydroxy-2-methylpropanoate + NAD(+) = 2-methyl-3-oxopropanoate + NADH + H(+) [RHEA:17681]
Member: 3-hydroxyisobutyryl-CoA hydrolase (EC 3.1.2.4). Genes: HIBCH (A0A8C4RZ92)
  3-hydroxy-2-methylpropanoyl-CoA + H2O = 3-hydroxy-2-methylpropanoate + CoA + H(+) [RHEA:20888]

Pathway: L-valine degradation (amino-acid degradation) in Erpetoichthys calabaricus.
